Organism: Magnolia biondii
Source: MapMan bin assignment (PLAZA 5.0)

Genes assigned to this bin (15):
MBI16_g43711_MAGBIO MBI04_g39568_MAGBIO MBI03_g15242_MAGBIO MBI11_g24762_MAGBIO MBI02_g10550_MAGBIO MBI16_g43474_MAGBIO MBI14_g29799_MAGBIO MBI18_g32889_MAGBIO MBI15_g32289_MAGBIO MBI14_g02608_MAGBIO MBI03_g15245_MAGBIO MBI01_g32852_MAGBIO MBI04_g39571_MAGBIO MBI19_g03240_MAGBIO MBI18_g32030_MAGBIO

MapMan bin: Phytohormone action > signalling peptides > CRP (cysteine-rich-peptide) category > RALF/RALFL-peptide activity > RALF-peptide receptor (CrRLK1L)
Identifier: 11.10.2.4.2
Parent bin: Phytohormone action > signalling peptides > CRP (cysteine-rich-peptide) category > RALF/RALFL-peptide activity
